Organism: Actinomadura spongiicola. Proteins placed by automatic annotation (unreviewed entries).

Other members. Genes: D0T12_27670 (A0A372G9N4), hpnD (D0T12_25700, A0A372GCD5), hpnD (D0T12_08360, A0A372GMJ5)

Pathway: phytoene biosynthesis (carotenoid biosynthesis) in Actinomadura spongiicola.
